# Nitrotoluene degradation - Faucicola osloensis
KEGG pathway mos00633
Organism: Faucicola osloensis (Prokaryotes > Bacteria > other Gammaproteobacteria > Faucicola)
Projected from a reference pathway through KEGG orthologs, so not all of it need apply to this organism.
Class: Metabolism > Xenobiotics biodegradation and metabolism

Reactions:
  Trinitrotoluene => 4-Hydroxylamino-2,6-dinitrotoluene. Trinitrotoluene + 2 NADPH + 2 H+ <=> 4-Hydroxylamino-2,6-dinitrotoluene + 2 NADP+ + H2O (R08014, EC 1.-.-.-). Catalysed by N-ethylmaleimide reductase: AXE82_05845.
  Trinitrotoluene => 4-Hydroxylamino-2,6-dinitrotoluene. Trinitrotoluene + 2 NADH + 2 H+ <=> 4-Hydroxylamino-2,6-dinitrotoluene + 2 NAD+ + H2O (R08017, EC 1.-.-.-). Catalysed by N-ethylmaleimide reductase: AXE82_05845.
  Trinitrotoluene => 2-Hydroxylamino-4,6-dinitrotoluene. Trinitrotoluene + 2 NADH + 2 H+ <=> 2-Hydroxylamino-4,6-dinitrotoluene + 2 NAD+ + H2O (R08042, EC 1.-.-.-). Catalysed by N-ethylmaleimide reductase: AXE82_05845.
